Phytohormone action > signalling peptides > NCRP (non-cysteine-rich-peptide) category > phytosulfokine activity > pythosulfokine peptide receptor (PSKR)
Beta vulgaris subsp. vulgaris, MapMan bin assignment (MapMan store resource 534)

Identifier: 11.10.1.2.2
Parent bin: Phytohormone action > signalling peptides > NCRP (non-cysteine-rich-peptide) category > phytosulfokine activity

Genes assigned to this bin (1):
- bv7_177370_dhkf
